# Levilactobacillus brevis BDGP6

Carbohydrate-active enzymes of this genome, by CAZy family (locus or protein name [GenBank protein]).
Taxonomy ID: 1580
Lineage: cellular organisms; Bacteria; Bacillati; Bacillota; Bacilli; Lactobacillales; Lactobacillaceae; Levilactobacillus
Glycoside Hydrolases (GH) in 41 proteins; GlycosylTransferases (GT) in 20 proteins; Carbohydrate Esterases (CE) in 2 proteins; Carbohydrate-Binding Modules (CBM) in 9 proteins

GH1 (1): CT113_06310 [ATU69965.1]
GH2 (2): CT113_08055 [ATU70285.1]; CT113_09175 [ATU70485.1]
GH3 (2): CT113_11200 [ATU70858.1]; CT113_07510 [ATU70187.1]
GH8 (1): CT113_11165 [ATU70852.1]
GH13 (2): CT113_09695 [ATU70582.1]; CT113_07160 [ATU70122.1]
GH25 (9): CT113_07185 [ATU70127.1]; CT113_13515 [ATU71285.1]; CT113_01060 [ATU68992.1]; CT113_11170 [ATU71450.1]; CT113_03555 [ATU69464.1]; CT113_12510 [ATU71104.1]; CT113_10150 [ATU70665.1]; CT113_00035 [ATU68799.1]; CT113_01655 [ATU69105.1]
GH28 (1): CT113_08130 [ATU70298.1]
GH30 (2): CT113_09420 [ATU70531.1]; CT113_07490 [ATU70183.1]
GH31 (3): CT113_06335 [ATU69967.1]; CT113_05105 [ATU69742.1]; CT113_08060 [ATU70286.1]
GH36 (1): CT113_12555 [ATU71462.1]
GH42 (1): CT113_07500 [ATU70185.1]
GH43 (1): CT113_12605 [ATU71119.1]
GH43+CBM91 (3): CT113_06820 [ATU70056.1]; CT113_09035 [ATU70460.1]; CT113_08775 [ATU70414.1]
GH51 (2): CT113_12595 [ATU71117.1]; CT113_09450 [ATU70537.1]
GH65 (3): CT113_09755 [ATU70593.1]; CT113_06895 [ATU70069.1]; CT113_13840 [ATU71332.1]
GH73 (2): CT113_05115 [ATU69744.1]; CT113_11980 [ATU71004.1]
GH105 (1): CT113_08145 [ATU70301.1]
GH120 (1): CT113_09325 [ATU70515.1]
GH127 (1): CT113_12645 [ATU71127.1]
GHnc (2): CT113_01015 [ATU68984.1]; CT113_14120 [ATU71381.1]
GT2 (7): CT113_13200 [ATU71226.1]; CT113_13175 [ATU71222.1]; CT113_05615 [ATU69840.1]; CT113_03530 [ATU69460.1]; CT113_13555 [ATU71291.1]; CT113_07190 [ATU70128.1]; CT113_13190 [ATU71225.1]
GT4 (5): CT113_10195 [ATU70671.1]; CT113_00290 [ATU68845.1]; CT113_13675 [ATU71315.1]; CT113_13680 [ATU71316.1]; CT113_00295 [ATU68846.1]
GT26 (1): CT113_05870 [ATU69890.1]
GT28 (1): CT113_00370 (MurG) [ATU68860.1]
GT51 (2): CT113_02435 [ATU69249.1]; CT113_00175 [ATU68826.1]
GT101 (1): CT113_13180 [ATU71223.1]
GT119 (3): CT113_00605 [ATU68906.1]; CT113_04590 [ATU69643.1]; CT113_09825 [ATU70606.1]
CE4 (1): CT113_09120 [ATU70477.1]
CE9 (1): CT113_05885 (NagA) [ATU69892.1]
CBM50 (5): CT113_08155 [ATU70303.1]; CT113_12445 [ATU71092.1]; CT113_08165 [ATU70304.1]; CT113_01975 [ATU69165.1]; CT113_01545 [ATU69083.1]
CBM50+CBM50 (1): CT113_00530 [ATU68891.1]